MapMan bin: RNA biosynthesis > transcriptional regulation > NF-Y transcription factor complex > component NF-YA
Species: Glycine max
Database: MapMan bin assignment (PLAZA 5.0)
Identifier: 15.5.49.1
Parent bin: RNA biosynthesis > transcriptional regulation > NF-Y transcription factor complex

Genes assigned to this bin (21):
NF-YA02, NF-YA10, NF-YA20, LOC100499754, Glyma.15G173300, NF-YA18, NF-YA15, NF-YA04, NF-YA03, NF-YA05, NF-YA12, NF-YA19, NF-YA16, NF-YA14, NF-YA13, NF-YA07, NF-YA11, NF-YA08, NF-YA09, NF-YA01, NF-YA1B
